Organism: Paenibacillus algorifonticola. Proteins placed by automatic annotation (unreviewed entries).

Sub-pathway: NH(3) and pyruvate from L-alanine
Step 1 of 1: alanine dehydrogenase (EC 1.4.1.1). Genes: SAMN04487969_109136 (A0A1I2EJV5)
  L-alanine + NAD(+) + H2O = pyruvate + NH4(+) + NADH + H(+) [RHEA:18405]

Pathway: L-alanine degradation via dehydrogenase pathway (amino-acid degradation) in Paenibacillus algorifonticola.
